Molybdopterin biosynthesis in Hondaea fermentalgiana

Class: Cofactor biosynthesis. Proteins placed by automatic annotation (unreviewed entries).

Member: molybdopterin synthase (EC 2.8.1.12). Genes: FCC1311_019902 (A0A2R5GC82)
  2 [molybdopterin-synthase sulfur-carrier protein]-C-terminal-Gly-aminoethanethioate + cyclic pyranopterin phosphate + H2O = molybdopterin + 2 [molybdopterin-synthase sulfur-carrier protein]-C-terminal Gly-Gly + 2 H(+) [RHEA:26333]
Member: GTP 3',8-cyclase (EC 4.1.99.22). Genes: FCC1311_046032 (A0A2R5GBL6)
  GTP + AH2 + S-adenosyl-L-methionine = (8S)-3',8-cyclo-7,8-dihydroguanosine 5'-triphosphate + 5'-deoxyadenosine + L-methionine + A + H(+) [RHEA:49576]
Other members. Genes: FCC1311_002072 (A0A2R5G2N1), FCC1311_017592 (A0A2R5G3F4), FCC1311_068602 (A0A2R5GIB6)
